Multi-process regulation > Programmed Cell Death (PCD) system > BON-interacting PCD co-suppressor (BAP)
Capsicum annuum, MapMan bin assignment (PLAZA 5.0)

Identifier: 27.2.6
Parent bin: Multi-process regulation > Programmed Cell Death (PCD) system

Genes assigned to this bin (4):
- CAN.G170.15
- CAN.G170.16
- CAN.G4140.1
- CAN.G587.81
